EMBL GEMs Olleya marilimosa CAM030: Nucleotide Metabolism
Organism: Olleya marilimosa CAM030
3 reactions and 3 genes.
The model file names no subsystems; reactions are grouped by the subsystem or pathway that their identifiers have in BiGG, VMH, KEGG or MetaCyc, so a group may be only a fragment of its pathway.

1. Adenylate kinase (Inorganic triphosphate) (ADK2), EC 2.7.4.3
   AMP + Inorganic triphosphate ⇌ ADP + Diphosphate  (cytosol)
   Genes: M890_RS16650

2. CMP deaminase (CMPDAi), EC 3.5.4.12
   CMP + H+ + H2O → Ammonium + UMP  (cytosol)
   Genes: M890_RS0114385

3. CTP synthase  NH3 (CTPS1), EC 6.3.4.2
   ATP + Ammonium + UTP → ADP + CTP + 2 H+ + Phosphate  (cytosol)
   Genes: pyrG